Cellular respiration > oxidative phosphorylation > NADH dehydrogenase complex > non-core components > alpha subcomplex > NDUFA8 component
Arabidopsis thaliana, MapMan bin assignment (Mercator4 X4, Ensembl Plants 39)

Identifier: 2.4.1.4.1.4
Parent bin: Cellular respiration > oxidative phosphorylation > NADH dehydrogenase complex > non-core components > alpha subcomplex

Genes assigned to this bin (2):
- AT5G18800 (Cox19-like CHCH family protein)
- AT3G06310 (Cox19-like CHCH family protein)
